A KEGG organism pathway
Organism: Streptomyces clavuligerus (Prokaryotes > Bacteria > Actinomycetota > Streptomyces)
Projected from a reference pathway through KEGG orthologs, so not all of it need apply to this organism.

Reactions:
UDP-glucose <=> UDP-glucuronate. UDP-glucose + H2O + 2 NAD+ <=> UDP-glucuronate + 2 NADH + 2 H+ (R00286, EC 1.1.1.22). Catalysed by UDPglucose 6-dehydrogenase: BB341_17570.
D-Xylulose <=> D-Xylulose 5-phosphate. ATP + D-Xylulose <=> ADP + D-Xylulose 5-phosphate (R01639, EC 2.7.1.17). Catalysed by xylulokinase: BB341_19935.
D-Glucose 1-phosphate => UDP-glucose. UTP + D-Glucose 1-phosphate <=> Diphosphate + UDP-glucose (R00289, EC 2.7.7.9). Catalysed by UTP--glucose-1-phosphate uridylyltransferase: BB341_16805.
D-Ribulose 5-phosphate <=> D-Xylulose 5-phosphate (R01529, EC 5.1.3.1). Catalysed by ribulose-phosphate 3-epimerase: BB341_24450, BB341_29020.
D-Ribitol 5-phosphate <=> D-Ribulose 5-phosphate. D-Ribitol 5-phosphate + NADP+ <=> D-Ribulose 5-phosphate + NADPH + H+ (R01525, EC 1.1.1.405). Catalysed by ribitol-5-phosphate 2-dehydrogenase (NADP+) / D-ribitol-5-phosphate cytidylyltransferase: BB341_19490.
D-Ribulose <=> D-Ribulose 5-phosphate. ATP + D-Ribulose <=> ADP + D-Ribulose 5-phosphate (R01526, EC 2.7.1.47). Catalysed by D-ribulokinase: BB341_19280.
D-Ribulose 1-phosphate <=> Glycerone phosphate + Glycolaldehyde (R12696, EC 4.1.2.17). Catalysed by L-fuculose-phosphate aldolase: BB341_22715.
D-Ribitol 5-phosphate <=> CDP-ribitol. CTP + D-Ribitol 5-phosphate <=> Diphosphate + CDP-ribitol (R02921, EC 2.7.7.40). Catalysed by ribitol-5-phosphate 2-dehydrogenase (NADP+) / D-ribitol-5-phosphate cytidylyltransferase: BB341_19490.

This pathway is Pentose and glucuronate interconversions - Streptomyces clavuligerus.
KEGG pathway sclf00040
Class: Metabolism > Carbohydrate metabolism
